Pathway: Homologous recombination - Pantoea allii
KEGG pathway palt03440
Organism: Pantoea allii (Prokaryotes > Bacteria > Enterobacteria > Pantoea)
Derived from the reference map by orthology, which does not show that the pathway is active here.
Only part of this genome's gene assignments is listed here.
Class: Genetic Information Processing > Replication and repair

[Genes]
  pnp (ACRPH8_19620): polyribonucleotide nucleotidyltransferase [K00962; EC 2.7.7.8]
  ruvC (ACRPH8_09475): crossover junction endodeoxyribonuclease RuvC [K01159; EC 3.1.21.10]
  dnaC (ACRPH8_00110): DNA replication protein DnaC [K02315]
  dnaT (ACRPH8_00105): DNA replication protein DnaT [K02317]
  polA (ACRPH8_00475): DNA polymerase I [K02335; EC 2.7.7.7]
  dnaE (ACRPH8_17920): DNA polymerase III subunit alpha [K02337; EC 2.7.7.7]
  dnaN (ACRPH8_00010): DNA polymerase III subunit beta [K02338; EC 2.7.7.7]
  holB (ACRPH8_13955): DNA polymerase III subunit delta' [K02341; EC 2.7.7.7]
  dnaQ (ACRPH8_17785): DNA polymerase III subunit epsilon [K02342; EC 2.7.7.7]
  dnaX (ACRPH8_16805): DNA polymerase III subunit gamma/tau [K02343; EC 2.7.7.7]
  sbcD (ACRPH8_17185): DNA repair protein SbcD/Mre11 [K03547]
  recA (ACRPH8_05085): recombination protein RecA [K03553]
  recO (ACRPH8_05825): DNA repair protein RecO (recombination protein O) [K03584]
  recN (ACRPH8_05745): DNA repair protein RecN (Recombination protein N) [K03631]
  recG (ACRPH8_00545): ATP-dependent DNA helicase RecG [K03655; EC 5.6.2.4]
  priA (ACRPH8_00895): primosomal protein N' (replication factor Y) (superfamily II helicase) [K04066; EC 5.6.2.4]
  priC (ACRPH8_16820): primosomal replication protein N'' [K04067]
  recJ (ACRPH8_04615): single-stranded-DNA-specific exonuclease [K07462; EC 3.1.-.-]
